MapMan bin: Photosynthesis > photophosphorylation > photosystem II > PS-II complex > oxygen-evolving center (OEC) extrinsic components > component OEC23/PsbP
Species: Ceratophyllum demersum
Database: MapMan bin assignment (PLAZA 5.0)
Identifier: 1.1.1.2.2.2
Parent bin: Photosynthesis > photophosphorylation > photosystem II > PS-II complex > oxygen-evolving center (OEC) extrinsic components

Genes assigned to this bin (2):
- CDE04G2981
- CDE12G0092
